Lelliottia_amnigena_S10_bc10_testmultiplegenomes (TheMEMOLab/SalmonMicrobialGenomeAtlas_SMGA): Cholesterol metabolism
Organism: Lelliottia amnigena
4 reactions and 3 genes.

- Dimethylallyl diphosphate + Isopentenyl diphosphate => Geranyl diphosphate + Diphosphate in the cytosol. Dimethylallyltranstransferase (EC 2.5.1.1), encoded by Lelliottia_amnigena_S10_bc10__testmultiplegenomes.RAST.CDS.3859.
- Geranyl diphosphate + Isopentenyl diphosphate => Farnesyl diphosphate + Diphosphate in the cytosol. Geranyltranstransferase (EC 2.5.1.10), encoded by Lelliottia_amnigena_S10_bc10__testmultiplegenomes.RAST.CDS.3859.
- Farnesyl diphosphate + Isopentenyl diphosphate => Diphosphate + trans,trans,cis-Geranylgeranyl diphosphate in the cytosol. Farnesyltranstransferase (Trans, Trans, Cis-Geranylgeranyl Diphosphate-Generating) (EC 2.5.1.-), encoded by Lelliottia_amnigena_S10_bc10__testmultiplegenomes.RAST.CDS.3715.
- Farnesyl diphosphate + 5 Isopentenyl diphosphate => all-trans-Octaprenyl diphosphate + 5 Diphosphate in the cytosol. Octaprenyl pyrophosphate synthase (EC 2.5.1.90), encoded by Lelliottia_amnigena_S10_bc10__testmultiplegenomes.RAST.CDS.2185.

Genes: Lelliottia_amnigena_S10_bc10__testmultiplegenomes.RAST.CDS.3859, Lelliottia_amnigena_S10_bc10__testmultiplegenomes.RAST.CDS.3715, Lelliottia_amnigena_S10_bc10__testmultiplegenomes.RAST.CDS.2185